# Other glycan degradation - Vibrio cholerae O1 O395
KEGG pathway vcr00511
Organism: Vibrio cholerae O1 O395 (Prokaryotes > Bacteria > other Gammaproteobacteria > Vibrio)
The steps and any description are KEGG's general ones. This genome's genes are matched to them by orthology.
Class: Metabolism > Glycan biosynthesis and metabolism

## Genes
* nanH (VC395_1898): neuraminidase [K23550; EC 3.2.1.18]
* lacZ (VC395_2453): beta-galactosidase [K01190; EC 3.2.1.23]
* chb-1 (VC395_0630): beta-N-acetylhexosaminidase [K12373; EC 3.2.1.52]
* chb-2 (VC395_2333): beta-N-acetylhexosaminidase [K12373; EC 3.2.1.52]
